EMBL GEMs Mycobacterium chelonae CCUG 47445: Methylglyoxal Metabolism
Organism: Mycobacterium chelonae CCUG 47445
4 reactions and 6 genes.
The model file names no subsystems; reactions are grouped by the subsystem or pathway that their identifiers have in BiGG, VMH, KEGG or MetaCyc, so a group may be only a fragment of its pathway.

1. Methylglyoxal synthase, EC 4.2.3.3
   Dihydroxyacetone phosphate -> Methylglyoxal + Phosphate  (cytosol)
   Genes: BB28_RS19495 (can also be spontaneous)

2. Aldose reductase (methylglyoxal), EC 1.1.1.-
   H+ + Methylglyoxal + NADPH -> Acetol + NADP+  (cytosol)
   Genes: BB28_RS07465

3. Lactoylglutathione lyase, EC 4.4.1.5
   Reduced glutathione + Methylglyoxal -> (R)-S-Lactoylglutathione  (cytosol)
   Genes: BB28_RS15070

4. Hydroxyacylglutathione hydrolase, EC 3.1.2.6
   H2O + (R)-S-Lactoylglutathione -> Reduced glutathione + H+ + D-Lactate  (cytosol)
   Genes: BB28_RS02030 or BB28_RS11330 or BB28_RS14065

Genes: BB28_RS07465, BB28_RS02030, BB28_RS11330, BB28_RS14065, BB28_RS15070, BB28_RS19495